# Protein modification > phosphorylation > protein serine/threonine phosphatase superfamily > PPP Fe-Zn-dependent phosphatase families > PPKL-class phosphatase (BSU/BSL)

Organism: Davidia involucrata
Source: MapMan bin assignment (PLAZA 5.0)

Genes assigned to this bin (4):
Dinv33542 Dinv32981 Dinv18849 Dinv11284

Identifier: 18.4.25.1.7
Parent bin: Protein modification > phosphorylation > protein serine/threonine phosphatase superfamily > PPP Fe-Zn-dependent phosphatase families
